Cell wall organisation > cutin and suberin > cuticular lipid formation > fatty acyl in-chain hydroxylase
Dioscorea dumetorum, MapMan bin assignment (PLAZA 5.0)

Identifier: 21.9.1.2
Parent bin: Cell wall organisation > cutin and suberin > cuticular lipid formation

Genes assigned to this bin (2):
- DDU496G0030
- DDU556G0485
